Organism: Beta vulgaris
Source: MapMan bin assignment (PLAZA 5.0)

Genes assigned to this bin (1):
- EL10As5g23471

MapMan bin: Cell cycle organisation > mitosis and meiosis > sister chromatid separation > cohesin regulator complex > component SMC1/TTN8
Identifier: 13.3.4.1.1
Parent bin: Cell cycle organisation > mitosis and meiosis > sister chromatid separation > cohesin regulator complex
